One subsystem of Path2Models BMID000000140914, a genome-scale metabolic model of Xanthomonas albilineans (strain GPE PC73 / CFBP 7063): 40 reactions and 52 genes.
The model assigns no subsystems; reactions are grouped by the KEGG pathway of their KEGG reaction, so a group may be only a fragment of its pathway. Arrows are two-way because the pipeline did not curate directions.

1. Acetyl-CoA:acetyl-CoA C-acetyltransferase, EC 2.3.1.16, 2.3.1.9
   CoA + acetoacetyl-CoA(4-) ⇌ 2 acetyl-CoA(4-)  (intracellular)
   Genes: XALc_2525 or XALc_3086
   KEGG R00238

2. acetyl-CoA:enzyme N6-(dihydrolipoyl)lysine S-acetyltransferase, EC 2.3.1.12
   dihydrolipoylprotein + acetyl-CoA(4-) ⇌ CoA + [Dihydrolipoyllysine-residue acetyltransferase] S-acetyldihydrolipoyllysine  (intracellular)
   Genes: XALc_2915 or XALc_0337 or XALc_1670 or XALc_2914
   KEGG R02569

3. R03270, EC 1.2.4.1
   H(+) + [Dihydrolipoyllysine-residue acetyltransferase] S-acetyldihydrolipoyllysine + Thiamine diphosphate ⇌ 2-Hydroxyethyl-ThPP + Enzyme N6-(lipoyl)lysine  (intracellular)
   Genes: XALc_0337 or XALc_1670 or XALc_2914 or XALc_2915
   KEGG R03270

4. pyruvate:thiamin diphosphate acetaldehydetransferase (decarboxylating), EC 1.2.4.1, 2.2.1.6, 4.1.1.1
   H(+) + H(+) + pyruvate + Thiamine diphosphate ⇌ CO(2) + 2-Hydroxyethyl-ThPP  (intracellular)
   Genes: XALc_0337 or XALc_0757 or XALc_0758 or XALc_1670 or XALc_2914 or XALc_2915 or MetaCyc_GJN1_337_MONOMER
   KEGG R00014

5. phosphate:oxaloacetate carboxy-lyase (adding phosphate;phosphoenolpyruvate-forming), EC 4.1.1.31
   H(+) + oxaloacetate + phosphate ⇌ CO(2) + H2O + phosphoenolpyruvate  (intracellular)
   Genes: XALc_2789
   KEGG R00345

6. (S)-Malate:NADP+ oxidoreductase(oxaloacetate-decarboxylating), EC 1.1.1.38, 1.1.1.39, 1.1.1.40, 4.1.1.3
   CO(2) + pyruvate + NADPH ⇌ NADP(+) + (S)-malate  (intracellular)
   Genes: XALc_0739 or MetaCyc_GJN1_738_MONOMER
   KEGG R00216

7. (S)-malate hydro-lyase (fumarate-forming), EC 4.2.1.2
   H2O + fumarate(2-) ⇌ (S)-malate  (intracellular)
   Genes: XALc_1128 or XALc_1664 or MetaCyc_GJN1_1128_MONOMER or MetaCyc_GJN1_1660_MONOMER
   KEGG R01082

8. (S)-malate:NAD+ oxidoreductase, EC 1.1.1.299, 1.1.1.37, 1.1.1.38
   H(+) + NADH(2-) + oxaloacetate ⇌ NAD(+) + (S)-malate  (intracellular)
   Genes: XALc_0546 or MetaCyc_GJN1_545_MONOMER
   KEGG R00342

9. (S)-malate:NAD+ oxidoreductase (decarboxylating), EC 1.1.1.38, 1.1.1.39, 1.1.1.40, 4.1.1.3
   NAD(+) + (S)-malate ⇌ NADH(2-) + CO(2) + pyruvate  (intracellular)
   Genes: XALc_0739 or MetaCyc_GJN1_738_MONOMER
   KEGG R00214

10. pyruvate:ferredoxin 2-oxidoreductase (CoA-acetylating), EC 1.2.7.-, 1.2.7.1
   H(+) + CO(2) + reduced ferredoxin + acetyl-CoA(4-) ⇌ CoA + oxidized ferredoxin + pyruvate  (intracellular)
   Genes: XALc_0337 or XALc_1670 or XALc_2914 or XALc_2915
   KEGG R01196

11. ATP:pyruvate 2-O-phosphotransferase, EC 2.7.1.40
   pyruvate + ATP ⇌ H(+) + ADP + phosphoenolpyruvate  (intracellular)
   Genes: XALc_2303 or XALc_1592 or XALc_1645 or MetaCyc_GJN1_2295_MONOMER
   KEGG R00200

12. ATP:pyruvate,water phosphotransferase, EC 2.7.9.2
   H2O + pyruvate + ATP ⇌ 2 H(+) + AMP + phosphoenolpyruvate + phosphate  (intracellular)
   Genes: XALc_1645 or XALc_2303 or MetaCyc_GJN1_1642_MONOMER
   KEGG R00199

13. NTP:pyruvate O2-phosphotransferase, EC 2.7.1.40
   pyruvate + ribonucleoside triphosphate ⇌ ribonucleoside diphosphate + phosphoenolpyruvate  (intracellular)
   Genes: XALc_2303 or XALc_1645
   KEGG R02320

14. ATP:oxaloacetate carboxy-lyase (transphosphorylating;phosphoenolpyruvate-forming), EC 4.1.1.49
   CO(2) + ADP + phosphoenolpyruvate ⇌ ATP + oxaloacetate  (intracellular)
   Genes: XALc_2789
   KEGG R00341

15. (S)-Lactate:oxaloacetate oxidoreductase, EC 1.1.99.7
   pyruvate + (S)-malate ⇌ (S)-lactate + oxaloacetate  (intracellular)
   Genes: XALc_0019
   KEGG R01447

16. (S)-Lactate:ferricytochrome-c 2-oxidoreductase, EC 1.1.2.3
   2 H(+) + pyruvate + 2 ferrocytochrome c ⇌ (S)-lactate + 2 ferricytochrome c  (intracellular)
   Genes: XALc_0019
   KEGG R00196

17. (S)-Lactate:NAD+ oxidoreductase, EC 1.1.1.27
   H(+) + NADH(2-) + pyruvate ⇌ (S)-lactate + NAD(+)  (intracellular)
   Genes: XALc_0019
   KEGG R00703

18. (S)-lactaldehyde:NAD+ oxidoreductase, EC 1.2.1.-, 1.2.1.21, 1.2.1.22
   H2O + (S)-lactaldehyde + NAD(+) ⇌ 2 H(+) + NADH(2-) + (S)-lactate  (intracellular)
   KEGG R01446

19. Acetaldehyde:NAD+ oxidoreductase, EC 1.17.1.4, 1.2.1.18, 1.2.1.19, 1.2.1.21, 1.2.1.22, 1.2.1.24, 1.2.1.28, 1.2.1.3, 1.2.1.31, 1.2.1.32, 1.2.1.36, 1.2.1.39, 1.2.1.41, 1.2.1.46, 1.2.1.47, 1.2.1.48, 1.2.1.5, 1.2.1.69, 1.2.1.8, 1.5.1.12
   H2O + acetaldehyde + NAD(+) ⇌ 2 H(+) + NADH(2-) + acetate  (intracellular)
   Genes: XALc_1221 or MetaCyc_GJN1_95_MONOMER or MetaCyc_GJN1_1047_MONOMER or MetaCyc_GJN1_1220_MONOMER or MetaCyc_GJN1_1954_MONOMER or MetaCyc_GJN1_2098_MONOMER or MetaCyc_GJN1_3032_MONOMER
   KEGG R00710

20. ATP:acetate adenylyltransferase, EC 6.2.1.1
   H(+) + acetate + ATP ⇌ diphosphate(3-) + acetyl AMP  (intracellular)
   Genes: XALc_0092
   KEGG R00316

21. acetyl adenylate:CoA acetyltransferase, EC 6.2.1.1
   H(+) + AMP + acetyl-CoA(4-) ⇌ CoA + acetyl AMP  (intracellular)
   Genes: XALc_0092
   KEGG R00236

22. Acetaldehyde:NADP+ oxidoreductase, EC 1.2.1.3, 1.2.1.4, 1.2.1.5
   H2O + NADP(+) + acetaldehyde ⇌ 2 H(+) + acetate + NADPH  (intracellular)
   Genes: XALc_1221
   KEGG R00711

23. Acetate:CoA ligase (ADP-forming), EC 6.2.1.13
   CoA + acetate + ATP ⇌ acetyl-CoA(4-) + ADP + phosphate  (intracellular)
   Genes: XALc_0092
   KEGG R00229

24. acetyl-CoA:3-methyl-2-oxobutanoate C-acetyltransferase (thioester-hydrolysing, carboxymethyl-forming), EC 2.3.3.13, 4.1.3.12
   H2O + acetyl-CoA(4-) + 3-methyl-2-oxobutanoate ⇌ H(+) + CoA + (2S)-2-isopropylmalate(2-)  (intracellular)
   Genes: XALc_0755 or MetaCyc_GJN1_754_MONOMER
   KEGG R01213

25. Acetyl-CoA:carbon-dioxide ligase (ADP-forming), EC 6.4.1.2
   H(+) + malonyl-CoA(5-) + ADP + phosphate ⇌ acetyl-CoA(4-) + ATP + bicarbonate  (intracellular)
   Genes: XALc_0312 or XALc_0313 or XALc_0988 or XALc_2041
   KEGG R00742

26. Pyruvate:carbon-dioxide ligase (ADP-forming), EC 6.4.1.1
   pyruvate + ATP + bicarbonate ⇌ H(+) + oxaloacetate + ADP + phosphate  (intracellular)
   Genes: MetaCyc_GJN1_312_MONOMER
   KEGG R00344

27. GTP:oxaloacetate carboxy-lyase (adding GTP;phosphoenolpyruvate-forming), EC 4.1.1.32
   H(+) + oxaloacetate + GTP ⇌ CO(2) + GDP(2-) + phosphoenolpyruvate  (intracellular)
   Genes: XALc_2789
   KEGG R00431

28. ITP:oxaloacetate carboxy-lyase (adding ITP; phosphoenolpyruvate-forming), EC 4.1.1.32, 4.1.1.49
   H(+) + CO(2) + phosphoenolpyruvate + IDP ⇌ ITP(3-) + oxaloacetate  (intracellular)
   Genes: XALc_2789
   KEGG R00726

29. (S)-malate:NADP+ oxidoreductase, EC 1.1.1.299, 1.1.1.82
   H(+) + oxaloacetate + NADPH ⇌ NADP(+) + (S)-malate  (intracellular)
   Genes: XALc_0546
   KEGG R00343

30. acetyl-CoA:glyoxylate C-acetyltransferase (thioester-hydrolysing, carboxymethyl-forming), EC 2.3.3.9, 4.1.3.2
   H2O + acetyl-CoA(4-) + glyoxylate ⇌ H(+) + CoA + (S)-malate  (intracellular)
   KEGG R00472

31. Acetyl-CoA:formate C-acetyltransferase, EC 1.97.1.4, 2.3.1.54
   CoA + pyruvate ⇌ acetyl-CoA(4-) + formate  (intracellular)
   Genes: XALc_0337 or XALc_1670 or XALc_2914 or XALc_2915
   KEGG R00212

32. acetyl-CoA:phosphate acetyltransferase, EC 2.3.1.8
   CoA + acetyl phosphate(2-) ⇌ acetyl-CoA(4-) + phosphate  (intracellular)
   Genes: MetaCyc_GJN1_738_MONOMER
   KEGG R00230

33. acetaldehyde:NAD+ oxidoreductase (CoA-acetylating), EC 1.2.1.10
   H(+) + NADH(2-) + acetyl-CoA(4-) ⇌ CoA + acetaldehyde + NAD(+)  (intracellular)
   Genes: MetaCyc_GJN1_95_MONOMER or MetaCyc_GJN1_1220_MONOMER or MetaCyc_GJN1_1954_MONOMER or MetaCyc_GJN1_2098_MONOMER or MetaCyc_GJN1_3032_MONOMER
   KEGG R00228

34. enzyme N6-(dihydrolipoyl)lysine:NAD+ oxidoreductase, EC 1.8.1.4
   H(+) + NADH(2-) + Enzyme N6-(lipoyl)lysine ⇌ dihydrolipoylprotein + NAD(+)  (intracellular)
   Genes: XALc_1670 or XALc_2914 or XALc_1668 or XALc_1669 or XALc_0337 or XALc_2915
   KEGG R07618

35. (R)-Lactate:NAD+ oxidoreductase, EC 1.1.1.28
   H(+) + NADH(2-) + pyruvate ⇌ (R)-lactate + NAD(+)  (intracellular)
   Genes: XALc_2827
   KEGG R00704

36. (R)-S-Lactoylglutathione hydrolase, EC 3.1.2.6
   H(+) + (R)-lactate + glutathione ⇌ (R)-S-lactoylglutathionate(1-) + H2O  (intracellular)
   Genes: XALc_0596 or MetaCyc_GJN1_595_MONOMER
   KEGG R01736

37. (R)-S-Lactoylglutathione methylglyoxal-lyase (isomerizing), EC 4.4.1.5
   methylglyoxal + glutathione ⇌ (R)-S-lactoylglutathionate(1-)  (intracellular)
   Genes: XALc_0775 or MetaCyc_GJN1_774_MONOMER
   KEGG R02530

38. Acetyl-CoA hydrolase, EC 3.1.2.1
   H2O + acetyl-CoA(4-) ⇌ H(+) + CoA + acetate  (intracellular)
   Genes: MetaCyc_GJN1_2310_MONOMER
   KEGG R00227

39. ATP:acetate phosphotransferase, EC 2.7.2.1, 2.7.2.15
   acetyl phosphate(2-) + ADP ⇌ acetate + ATP  (intracellular)
   Genes: MetaCyc_GJN1_905_MONOMER
   KEGG R00315

40. Succinate:ubiquinone oxidoreductase, EC 1.3.5.1
   succinate(2-) + Ubiquinone ⇌ Ubiquinol + fumarate(2-)  (intracellular)
   Genes: XALc_1823 or XALc_1824 or XALc_1825 or XALc_1826
   KEGG R02164

Genes: XALc_1221, MetaCyc_GJN1_95_MONOMER, MetaCyc_GJN1_1047_MONOMER, MetaCyc_GJN1_1220_MONOMER, MetaCyc_GJN1_1954_MONOMER, MetaCyc_GJN1_2098_MONOMER, MetaCyc_GJN1_3032_MONOMER, XALc_0337, XALc_0757, XALc_0758, XALc_1670, XALc_2914, XALc_2915, MetaCyc_GJN1_337_MONOMER, XALc_2303, XALc_1592, XALc_1645, MetaCyc_GJN1_2295_MONOMER, XALc_1668, XALc_1669, XALc_1128, XALc_1664, MetaCyc_GJN1_1128_MONOMER, MetaCyc_GJN1_1660_MONOMER, XALc_0546, MetaCyc_GJN1_545_MONOMER, XALc_2525, XALc_3086, XALc_0755, MetaCyc_GJN1_754_MONOMER, XALc_2789, MetaCyc_GJN1_1642_MONOMER, XALc_0775, MetaCyc_GJN1_774_MONOMER, XALc_2827, XALc_0596, MetaCyc_GJN1_595_MONOMER, XALc_0739, MetaCyc_GJN1_738_MONOMER, XALc_0019, XALc_0092, XALc_0312, XALc_0313, XALc_0988, XALc_2041, XALc_1823, XALc_1824, XALc_1825, XALc_1826, MetaCyc_GJN1_905_MONOMER, MetaCyc_GJN1_312_MONOMER, MetaCyc_GJN1_2310_MONOMER

Subsystem: Pyruvate metabolism